A KEGG organism pathway
Organism: Segniliparus rotundus (Prokaryotes > Bacteria > Actinomycetota > Segniliparus)
Genes are placed on KEGG's reference pathway by orthology. The organism may not use every step.

## Genes
Srot_1432: DNA polymerase III, alpha subunit [K02337; EC 2.7.7.7]
Srot_0877: DNA polymerase III, subunits gamma and tau [K02343; EC 2.7.7.7]
Srot_0234: AAA ATPase [K02341; EC 2.7.7.7]
Srot_0470: DNA polymerase III delta [K02340; EC 2.7.7.7]
Srot_0002: DNA polymerase III, beta subunit [K02338; EC 2.7.7.7]
Srot_0285: replicative DNA helicase [K02314; EC 5.6.2.3]
Srot_1815: DNA primase [K02316; EC 2.7.7.101]
Srot_0034: single-strand binding protein [K03111]
Srot_0282: single-strand binding protein [K03111]
Srot_0625: Phosphoglycerate mutase [K22316; EC 3.1.26.4, 3.1.3.73]
Srot_1964: Ribonuclease H [K03470; EC 3.1.26.4]
Srot_2813: DNA polymerase I [K02335; EC 2.7.7.7]
Srot_1577: DNA ligase, NAD-dependent [K01972; EC 6.5.1.2]

Name of this pathway: DNA replication - Segniliparus rotundus
KEGG pathway srt03030
Class: Genetic Information Processing > Replication and repair

A complex network of interacting proteins and enzymes is required for DNA replication. Generally, DNA replication follows a multistep enzymatic pathway. At the DNA replication fork, a DNA helicase (DnaB or MCM complex) precedes the DNA synthetic machinery and unwinds the duplex parental DNA in cooperation with the SSB or RPA. On the leading strand, replication occurs continuously in a 5 to 3 direction, whereas on the lagging strand, DNA replication occurs discontinuously by synthesis and joining of short Okazaki fragments. In prokaryotes, the leading strand replication apparatus consists of a DNA polymerase (pol III core), a sliding clamp (beta), and a clamp loader (gamma delta complex). The DNA primase (DnaG) is needed to form RNA primers. Normally, during replication of the lagging-strand DNA template, an RNA primer is removed either by an RNase H or by the 5 to 3 exonuclease activity of DNA pol I, and the DNA ligase joins the Okazaki fragments. In eukaryotes, three DNA polymerases (alpha, delta, and epsilon) have been identified. DNA primase forms a permanent complex with DNA polymerase alpha. PCNA and RFC function as a clamp and a clamp loader. FEN 1 and RNase H1 remove the RNA from the Okazaki fragments and DNA ligase I joins the DNA.
